Organism: Maribacter ulvicola. Proteins placed by automatic annotation (unreviewed entries).

Other members. Genes: lspA (SAMN05421797_101215, A0A1N6P071)

Pathway: lipoprotein biosynthesis (signal peptide cleavage) (protein modification) in Maribacter ulvicola.
